Homologous recombination - Providencia stuartii MRSN 2154
KEGG pathway psi03440
Organism: Providencia stuartii MRSN 2154 (Prokaryotes > Bacteria > Enterobacteria > Providencia)
Projected from a reference pathway through KEGG orthologs, so not all of it need apply to this organism.
Class: Genetic Information Processing > Replication and repair

Homologous recombination (HR) is essential for the accurate repair of DNA double-strand breaks (DSBs), potentially lethal lesions. HR takes place in the late S-G2 phase of the cell cycle and involves the generation of a single-stranded region of DNA, followed by strand invasion, formation of a Holliday junction, DNA synthesis using the intact strand as a template, branch migration and resolution. It is investigated that RecA/Rad51 family proteins play a central role. The breast cancer susceptibility protein Brca2 and the RecQ helicase BLM (Bloom syndrome mutated) are tumor suppressors that maintain genome integrity, at least in part, through HR.

Genes:
S70_03550: ssDNA exonuclease RecJ [K07462; EC 3.1.-.-]
S70_07910: single-stranded DNA-binding protein [K03111]
S70_16700: ssDNA-binding protein controls activity of RecBCD nuclease [K03111]
S70_10490: gap repair protein [K03629]
S70_03120: DNA repair protein [K03584]
recR (S70_04935): recombination protein RecR [K06187]
S70_05860: recombinase A [K03553]
S70_08865: DNA polymerase I [K02335; EC 2.7.7.7]
ruvA (S70_20255): Holliday junction DNA helicase RuvA [K03550]
ruvB (S70_20260): Holliday junction DNA helicase RuvB [K03551; EC 5.6.2.4]
ruvC (S70_20250): Holliday junction resolvase [K01159; EC 3.1.21.10]
S70_09040: ATP-dependent DNA helicase RecG [K03655; EC 5.6.2.4]
S70_09045: ATP-dependent DNA helicase RecG [K03655; EC 5.6.2.4]
recB (S70_14895): exonuclease V subunit beta [K03582; EC 3.1.11.5]
recC (S70_14885): exonuclease V subunit gamma [K03583; EC 3.1.11.5]
recD (S70_14900): exonuclease V subunit alpha [K03581; EC 3.1.11.5]
dnaE (S70_15095): DNA polymerase III subunit alpha [K02337; EC 2.7.7.7]
S70_10500: DNA polymerase III subunit beta [K02338; EC 2.7.7.7]
S70_04945: DNA polymerase III subunits tau/gamma [K02343; EC 2.7.7.7]
holA (S70_15375): DNA polymerase III subunit delta [K02340; EC 2.7.7.7]
S70_01630: DNA polymerase III subunit delta' [K02341; EC 2.7.7.7]
S70_04155: exonuclease [K02342; EC 2.7.7.7]
S70_06670: DNA polymerase III subunit epsilon [K02342; EC 2.7.7.7]
S70_00875: DNA polymerase III subunit theta [K02345; EC 2.7.7.7]
S70_12455: DNA polymerase III subunit chi [K02339; EC 2.7.7.7]
S70_07495: DNA polymerase III subunit psi [K02344; EC 2.7.7.7]
S70_11175: primosome assembly protein PriA [K04066; EC 5.6.2.4]
S70_11950: primosomal replication protein N [K02686]
S70_04955: primosomal replication factor N'' [K04067]
